Pathway: Glycolysis / Gluconeogenesis - Weissella paramesenteroides
KEGG pathway wpa00010
Organism: Weissella paramesenteroides (Prokaryotes > Bacteria > Bacilli > Weissella)
Derived from the reference map by orthology, which does not show that the pathway is active here.
Class: Metabolism > Carbohydrate metabolism

Glycolysis, core module involving three-carbon compounds (module M00002, complete in this genome)
1. Glycerone phosphate <=> D-Glyceraldehyde 3-phosphate. D-Glyceraldehyde 3-phosphate <=> Glycerone phosphate (R01015, EC 5.3.1.1). Catalysed by triosephosphate isomerase (TIM): CO680_05915, CO680_07240, CO680_08505.
2. D-Glyceraldehyde 3-phosphate <=> 3-Phospho-D-glyceroyl phosphate. D-Glyceraldehyde 3-phosphate + Orthophosphate + NAD+ <=> 3-Phospho-D-glyceroyl phosphate + NADH + H+ (R01061, EC 1.2.1.12). Catalysed by glyceraldehyde 3-phosphate dehydrogenase (phosphorylating): gap (CO680_05445).
3. 3-Phospho-D-glyceroyl phosphate <=> 3-Phospho-D-glycerate. ATP + 3-Phospho-D-glycerate <=> ADP + 3-Phospho-D-glyceroyl phosphate (R01512, EC 2.7.2.3). Catalysed by phosphoglycerate kinase: pgk (CO680_05440).
4. 3-Phospho-D-glycerate <=> 2-Phospho-D-glycerate. 2-Phospho-D-glycerate <=> 3-Phospho-D-glycerate (R01518, EC 5.4.2.11). Catalysed by 2,3-bisphosphoglycerate-dependent phosphoglycerate mutase: CO680_03990, CO680_04070, CO680_06600.
5. 2-Phospho-D-glycerate <=> Phosphoenolpyruvate. 2-Phospho-D-glycerate <=> Phosphoenolpyruvate + H2O (R00658, EC 4.2.1.11). Catalysed by enolase 1/2/3: CO680_05905.
6. Phosphoenolpyruvate => Pyruvate. ATP + Pyruvate <=> ADP + Phosphoenolpyruvate (R00200, EC 2.7.1.40). Catalysed by pyruvate kinase: pyk (CO680_01765).

Pyruvate oxidation, pyruvate => acetyl-CoA (module M00307, complete in this genome)
1. Pyruvate + Thiamin diphosphate => 2-(alpha-Hydroxyethyl)thiamine diphosphate. Pyruvate + Thiamin diphosphate <=> 2-(alpha-Hydroxyethyl)thiamine diphosphate + CO2 (R00014, EC 1.2.4.1). Catalysed by pyruvate dehydrogenase E1 component subunit alpha: CO680_03105; pyruvate dehydrogenase E1 component subunit beta: CO680_03110.
2. 2-(alpha-Hydroxyethyl)thiamine diphosphate + Enzyme N6-(lipoyl)lysine <=> [Dihydrolipoyllysine-residue acetyltransferase] S-acetyldihydrolipoyllysine + Thiamin diphosphate (R03270, EC 1.2.4.1). Catalysed by pyruvate dehydrogenase E1 component subunit alpha: CO680_03105; pyruvate dehydrogenase E1 component subunit beta: CO680_03110.
3. [Dihydrolipoyllysine-residue acetyltransferase] S-acetyldihydrolipoyllysine <=> Acetyl-CoA + Enzyme N6-(dihydrolipoyl)lysine. Acetyl-CoA + Enzyme N6-(dihydrolipoyl)lysine <=> CoA + [Dihydrolipoyllysine-residue acetyltransferase] S-acetyldihydrolipoyllysine (R02569, EC 2.3.1.12). Catalysed by pyruvate dehydrogenase E2 component (dihydrolipoyllysine-residue acetyltransferase): CO680_03115.
- Alternative to steps 1-3: Pyruvate => Acetyl-CoA. Pyruvate + CoA + NAD+ <=> Acetyl-CoA + CO2 + NADH + H+ (R00209, EC 1.2.1.104). Catalysed by pyruvate dehydrogenase E1 component subunit alpha: CO680_03105; pyruvate dehydrogenase E1 component subunit beta: CO680_03110; dihydrolipoyl dehydrogenase: lpdA (CO680_03120); pyruvate dehydrogenase E2 component (dihydrolipoyllysine-residue acetyltransferase): CO680_03115.
4. Enzyme N6-(dihydrolipoyl)lysine <=> Enzyme N6-(lipoyl)lysine. Enzyme N6-(dihydrolipoyl)lysine + NAD+ <=> Enzyme N6-(lipoyl)lysine + NADH + H+ (R07618, EC 1.8.1.4). Catalysed by dihydrolipoyl dehydrogenase: lpdA.

Glycolysis (Embden-Meyerhof pathway), glucose => pyruvate (module M00001, partly present)
1. alpha-D-Glucose => alpha-D-Glucose 6-phosphate. ATP + alpha-D-Glucose <=> ADP + alpha-D-Glucose 6-phosphate (R01786, EC 2.7.1.2). Catalysed by glucokinase: CO680_00965.
2. alpha-D-Glucose 6-phosphate <=> D-Fructose 6-phosphate (R13199, EC 5.3.1.9). Catalysed by glucose-6-phosphate isomerase: CO680_06085.
3. D-Fructose 6-phosphate => D-Fructose 1,6-bisphosphate. Reaction R00756 or R05805. No gene is listed for this step.
4. D-Fructose 1,6-bisphosphate <=> Glycerone phosphate + D-Glyceraldehyde 3-phosphate (R01068, EC 4.1.2.13). Catalysed by fructose-bisphosphate aldolase, class II: fba (CO680_07120).
5. Glycerone phosphate <=> D-Glyceraldehyde 3-phosphate. Reaction R01015 (CO680_05915, CO680_07240, CO680_08505), as in step 1 of module M00002.
6. D-Glyceraldehyde 3-phosphate <=> 3-Phospho-D-glyceroyl phosphate. Reaction R01061 (gap), as in step 2 of module M00002.
7. 3-Phospho-D-glyceroyl phosphate <=> 3-Phospho-D-glycerate. Reaction R01512 (pgk), as in step 3 of module M00002.
8. 3-Phospho-D-glycerate <=> 2-Phospho-D-glycerate. Reaction R01518 (CO680_03990, CO680_04070, CO680_06600), as in step 4 of module M00002.
9. 2-Phospho-D-glycerate <=> Phosphoenolpyruvate. Reaction R00658 (CO680_05905), as in step 5 of module M00002.
10. Phosphoenolpyruvate => Pyruvate. Reaction R00200 (pyk), as in step 6 of module M00002.

Further reactions
- alpha-D-Glucose <=> beta-D-Glucose (R01602, EC 5.1.3.3). Catalysed by aldose 1-epimerase: CO680_03910, CO680_06090.
- beta-D-Glucose => beta-D-Glucose 6-phosphate. ATP + beta-D-Glucose <=> ADP + beta-D-Glucose 6-phosphate (R01600, EC 2.7.1.2). Catalysed by glucokinase: CO680_00965.
- alpha-D-Glucose 6-phosphate <=> beta-D-Glucose 6-phosphate (R02739, EC 5.3.1.9). Catalysed by glucose-6-phosphate isomerase: CO680_06085.
- alpha-D-Glucose 6-phosphate <=> beta-D-Fructose 6-phosphate (R02740, EC 5.3.1.9). Catalysed by glucose-6-phosphate isomerase: CO680_06085.
- Pyruvate <=> Phosphoenolpyruvate. ATP + Pyruvate + H2O <=> AMP + Phosphoenolpyruvate + Orthophosphate (R00199, EC 2.7.9.2). Catalysed by pyruvate, water dikinase: CO680_00615.
- (S)-Lactate <=> Pyruvate. (S)-Lactate + NAD+ <=> Pyruvate + NADH + H+ (R00703, EC 1.1.1.27). Catalysed by L-lactate dehydrogenase: CO680_08835.
- Ethanol <=> Acetaldehyde. Ethanol + NAD+ <=> Acetaldehyde + NADH + H+ (R00754, EC 1.1.1.1). Catalysed by acetaldehyde dehydrogenase / alcohol dehydrogenase: CO680_09440; alcohol dehydrogenase, propanol-preferring: CO680_06495.
- D-Glucose 1-phosphate <=> alpha-D-Glucose 6-phosphate (R00959, EC 5.4.2.2). Catalysed by phosphoglucomutase: CO680_05265.
- D-Glucose => alpha-D-Glucose 6-phosphate. Protein N(pi)-phospho-L-histidine + D-Glucose <=> Protein histidine + alpha-D-Glucose 6-phosphate (R02738, EC 2.7.1.199). Catalysed by sugar PTS system EIIA component: CO680_03165.
- Salicin => Salicin 6-phosphate. Protein N(pi)-phospho-L-histidine + Salicin <=> Protein histidine + Salicin 6-phosphate (R04394, EC 2.7.1.-). Catalysed by sugar PTS system EIIA component: CO680_03165.
- Arbutin => Arbutin 6-phosphate. Protein N(pi)-phospho-L-histidine + Arbutin <=> Protein histidine + Arbutin 6-phosphate (R05132, EC 2.7.1.-). Catalysed by sugar PTS system EIIA component: CO680_03165.

Modules complete in this genome
- Glycolysis, core module involving three-carbon compounds (M00002)
- Pyruvate oxidation, pyruvate => acetyl-CoA (M00307)
